Glycine biosynthesis in Acinetobacter shaoyimingii

Class: Amino-acid biosynthesis. Proteins placed by automatic annotation (unreviewed entries).

Sub-pathway: glycine from L-serine
Step 1 of 1: glycine hydroxymethyltransferase (EC 2.1.2.1). Genes: glyA (G8E00_10725, A0A6G8RWS5)
  (6R)-5,10-methylene-5,6,7,8-tetrahydrofolate + glycine + H2O = (6S)-5,6,7,8-tetrahydrofolate + L-serine [RHEA:15481]
